Regulon: Sp_010770_sfci targets
Species: Spinacia oleracea
Database: PlantRegMap
Method: promoter scan with the factor's binding motif, no further support

Genes with the motif in their promoter (754):
Sp_076840_aeij, Sp_126350_mdiy, Sp_029340_jeez, Sp_070670_yiki, Sp_028620_fyij, Sp_208541z14244, Sp_189550_rsyj, Sp_148090_aknk, Sp_031210_gkze, Sp_035650_rkws, Sp_211401z17521, Sp_191050_ykma, Sp_014320_npzf, Sp_166630_hnpo, Sp_074920_oegt, Sp_101600_agoi, Sp_102960_oxxg, Sp_107261z3953, Sp_048780_kunr, Sp_023730_znpw, Sp_111021z4135, Sp_205740_iqsu, Sp_008231z471, Sp_178470_ugzd, Sp_022550_cafe,
Sp_209331z16151, Sp_055130_psip, Sp_208181z13030, Sp_208250_dstu, Sp_180640_rdxz, Sp_086760_zgtj, Sp_043200_ftiu, Sp_047370_jmpy, Sp_131251z5002, Sp_208251z13519, Sp_089130_spme, Sp_014840_wzpp, Sp_136020_pmdq, Sp_127150_xmze, Sp_189131z9360, Sp_008970_jxqt, Sp_125080_sinw, Sp_088710_ujcp, Sp_191410_fqeg, Sp_208781z14986, Sp_209071z15671, Sp_007900_auyy, Sp_099710_djpr, Sp_129770_rftz, Sp_211441z17541,
Sp_193781z10020, Sp_071100_gcfg, Sp_074630_ygho, Sp_045360_oedz, Sp_208640_rmiz, Sp_098830_ezag, Sp_161090_cjku, Sp_029530_dujr, Sp_210960_gqmz, Sp_207050_kfho, Sp_111841z4220, Sp_172290_ifdi, Sp_209721z16493, Sp_023780_hksf, Sp_004340_zdts, Sp_197411z10493, Sp_208781z14927, Sp_152830_nwyi, Sp_089680_dkut, Sp_148661z5822, Sp_101990_wdct, Sp_025040_ugmt, Sp_013050_egph, Sp_183210_ghcf, Sp_066660_disg,
Sp_201951z11156, Sp_058190_utrs, Sp_040660_isdo, Sp_046350_qrjo, Sp_082410_fnwt, Sp_097670_afup, Sp_059640_wuom, Sp_154841z6158, Sp_109461z4072, Sp_057120_cdwn, Sp_100920_mdgo, Sp_212620_qtis, Sp_156680_gcna, Sp_131361z5011, Sp_195631z10247, Sp_144331z5579, Sp_013750_fmcn, Sp_190410_wphf, Sp_086710_aywc, Sp_182010_gfjh, Sp_177840_axrt, Sp_081890_cdha, Sp_082540_rpzs, Sp_146030_kiaa, Sp_144310_uhsy,
Sp_011301z589, Sp_117540_guqq, Sp_209551z16292, Sp_110020_oqyg, Sp_162870_qkuu, Sp_095091z3403, Sp_210641z17218, Sp_080661z2811, Sp_051280_khwf, Sp_088880_uogk, Sp_161611z6661, Sp_059590_fnyu, Sp_125100_ecrz, Sp_203670_kzwu, Sp_212151z17864, Sp_075531z2656, Sp_158670_arnr, Sp_093240_chfx, Sp_065630_mptu, Sp_168011z7373, Sp_192040_qkqw, Sp_090501z3190, Sp_139700_xiou, Sp_026110_ncmd, Sp_036670_fmwg,
Sp_183050_wnoh, Sp_210951z17326, Sp_159120_xqwr, Sp_087480_dryq, Sp_116180_zhty, Sp_210951z17324, Sp_069100_esiq, Sp_101791z3688, Sp_203811z11627, Sp_051560_nuxh, Sp_212781z18053, Sp_102040_usqo, Sp_209211z15898, Sp_163570_dfrh, Sp_118320_jewu, Sp_209211z15872, Sp_011271z587, Sp_035651z1375, Sp_154401z6112, Sp_074271z2590, Sp_095730_rrsr, Sp_144561z5599, Sp_073321z2569, Sp_140190_feic, Sp_126000_ofpp,
Sp_111100_ndon, Sp_208451z14015, Sp_208921z15377, Sp_204740_iyyp, Sp_063210_sixt, Sp_196320_zaos, Sp_198370_fqzn, Sp_162460_epug, Sp_117660_nyhg, Sp_023430_ogqu, Sp_103660_hzht, Sp_149980_omsg, Sp_014310_zwsu, Sp_200060_araf, Sp_109400_ngan, Sp_038530_mdjr, Sp_020820_yeau, Sp_099490_rzqk, Sp_081461z2849, Sp_197070_nfyw, Sp_003520_asjm, Sp_072330_jtta, Sp_134050_cxax, Sp_208071z12794, Sp_202411z11215,
Sp_127390_ukou, Sp_153210_eqsk, Sp_004360_gcja, Sp_169030_zxyr, Sp_108441z4015, Sp_104121z3775, Sp_015830_mggg, Sp_138430_oqzc, Sp_209351z16186, Sp_210001z16752, Sp_062640_owfw, Sp_115220_fgph, Sp_061600_geey, Sp_023530_hskf, Sp_049000_pzzw, Sp_116140_zhma, Sp_004171z123, Sp_153450_gmir, Sp_212740_wpna, Sp_128370_cqhp, Sp_184810_qjpk, Sp_009340_ywik, Sp_145410_nkfd, Sp_189200_ytts, Sp_015980_eppa,
Sp_210271z16888, Sp_153980_strk, Sp_094780_wqks, Sp_180470_ekwt, Sp_211611z17629, Sp_210691z17246, Sp_209801z16577, Sp_192800_nkzj, Sp_100351z3622, Sp_099401z3586, Sp_132600_qmai, Sp_194320_pqxr, Sp_202321z11182, Sp_085250_rzgq, Sp_202921z11342, Sp_082030_kwei, Sp_214910_pgtf, Sp_208071z12817, Sp_010100_qtpj, Sp_118800_spru, Sp_199771z10938, Sp_072440_eota, Sp_008600_oszt, Sp_209631z16424, Sp_174480_qcdr,
Sp_026220_mguw, Sp_034240_uaii, Sp_172600_gzcu, Sp_144440_nuen, Sp_122710_nxua, Sp_060390_jaup, Sp_059530_fpee, Sp_104440_ptru, Sp_206890_qcea, Sp_032940_odwm, Sp_207400_yihk, Sp_029330_oftu, Sp_035061z1347, Sp_106331z3844, Sp_186131z9015, Sp_050220_qefs, Sp_013360_axec, Sp_148400_hiug, Sp_023710_rudc, Sp_156350_gpxp, Sp_143010_adws, Sp_180700_gequ, Sp_054280_isrr, Sp_175910_iysx, Sp_209091z15742,
Sp_142681z5498, Sp_035680_ggpu, Sp_181010_dffa, Sp_016270_tsyq, Sp_083541z2976, Sp_096991z3483, Sp_167860_ewrm, Sp_039161z1478, Sp_047330_otrr, Sp_142500_hdnt, Sp_143401z5537, Sp_099020_fahi, Sp_195700_qyup, Sp_133900_oupd, Sp_135270_rdyn, Sp_092230_tkex, Sp_092580_czen, Sp_147200_ygnx, Sp_100950_defk, Sp_209161z15836, Sp_198480_woas, Sp_027690_gdsm, Sp_051270_ecyp, Sp_046980_mwoo, Sp_111021z4134,
Sp_006090_ffky, Sp_072880_myow, Sp_144770_ruds, Sp_210521z17118, Sp_044750_kaek, Sp_005750_pruc, Sp_203220_nxuw, Sp_143781z5551, Sp_214531z18395, Sp_168200_qftg, Sp_214081z18280, Sp_081750_ryox, Sp_028580_pgyy, Sp_208121z12911, Sp_107440_drmu, Sp_111660_oyae, Sp_128240_yaix, Sp_203690_pchy, Sp_096270_uneu, Sp_055820_oaod, Sp_045650_zmyc, Sp_208591z14474, Sp_159930_pykt, Sp_073711z2575, Sp_041590_fjrk,
Sp_099360_rggt, Sp_024910_nchh, Sp_045390_kmyg, Sp_100170_rpdw, Sp_036010_jzph, Sp_038960_deor, Sp_208951z15438, Sp_033690_nnii, Sp_062820_uoma, Sp_140130_izok, Sp_208671z14693, Sp_030890_gomr, Sp_132060_ywxm, Sp_179771z8245, Sp_181870_wmid, Sp_202551z11227, Sp_208581z14440, Sp_208071z12766, Sp_210170_axph, Sp_134820_wxmx, Sp_171821z7680, Sp_075390_kjof, Sp_101200_xoot, Sp_192070_ocak, Sp_193830_xmzm,
Sp_035690_mtej, Sp_146420_grpn, Sp_121330_ezjk, Sp_056060_qyoz, Sp_072600_eutt, Sp_021890_idaj, Sp_186250_kohe, Sp_175520_eawy, Sp_026530_ifrz, Sp_210001z16750, Sp_043040_jhuy, Sp_208071z12765, Sp_042020_faoj, Sp_211170_ftmw, Sp_012040_smmy, Sp_185640_ezxi, Sp_093860_smfz, Sp_009960_hwsh, Sp_092710_uerk, Sp_152000_dmwu, Sp_029171z1083, Sp_050340_xrde, Sp_091800_qgng, Sp_209211z15899, Sp_168240_fyem,
Sp_208121z12909, Sp_102361z3707, Sp_171240_ahfq, Sp_196220_mdwg, Sp_209231z15966, Sp_110670_ausc, Sp_000060_dkjs, Sp_017900_gixk, Sp_183320_fckd, Sp_051510_cuco, Sp_195790_oxac, Sp_210571z17174, Sp_206891z12123, Sp_104390_ruoy, Sp_073380_gznq, Sp_182861z8554, Sp_018410_osug, Sp_186470_gumk, Sp_208781z15041, Sp_201510_yfua, Sp_208781z14985, Sp_208601z14591, Sp_210331z16932, Sp_066700_zfts, Sp_082190_udsy,
Sp_178390_dojw, Sp_196460_papg, Sp_184121z8862, Sp_194640_xyww, Sp_163821z6833, Sp_092181z3258, Sp_076170_rxxi, Sp_183660_wphu, Sp_160180_hdmy, Sp_097950_ygoq, Sp_007490_tkyp, Sp_095310_yxtx, Sp_172811z7737, Sp_044520_awxu, Sp_047450_wzsy, Sp_071460_dkfw, Sp_151310_jhfs, Sp_208781z14926, Sp_210471z17103, Sp_207060_rqef, Sp_052370_xpee, Sp_033751z1229, Sp_156540_gwyi, Sp_146370_usjk, Sp_184700_pmpq,
Sp_154570_oetf, Sp_023341z919, Sp_213651z18151, Sp_137620_hfsy, Sp_208460_rzgi, Sp_216551z18609, Sp_208781z14916, Sp_208581z14441, Sp_010971z570, Sp_209261z16064, Sp_188291z9256, Sp_049010_xxhz, Sp_014710_uwdh, Sp_033790_xwzy, Sp_013331z650, Sp_191540_mdew, Sp_019440_pykr, Sp_208551z14281, Sp_005080_mign, Sp_120460_ummn, Sp_209071z15724, Sp_076800_fifo, Sp_177210_cfrw, Sp_209631z16412, Sp_010320_cysc,
Sp_173230_myur, Sp_211540_jnuu, Sp_000200_pdds, Sp_014210_qdow, Sp_170620_ywjn, Sp_071140_msry, Sp_079361z2754, Sp_098601z3553, Sp_150020_pmzx, Sp_045230_quim, Sp_183410_qjza, Sp_096530_pomt, Sp_208441z13996, Sp_189821z9538, Sp_107261z3925, Sp_202921z11343, Sp_021860_ipha, Sp_084610_zrdy, Sp_125730_yhfx, Sp_162141z6687, Sp_090520_wziz, Sp_147790_iofi, Sp_000150_xqdo, Sp_104780_rkym, Sp_097620_cmja,
Sp_128890_koos, Sp_208331z13689, Sp_175840_xdyk, Sp_208271z13651, Sp_076080_nmxq, Sp_005351z345, Sp_215480_riwi, Sp_164781z6997, Sp_191901z9760, Sp_122230_wuut, Sp_129090_uucm, Sp_113810_oahk, Sp_064090_phdg, Sp_115300_giwn, Sp_130921z4983, Sp_071770_pcit, Sp_108331z4010, Sp_019620_odjs, Sp_046391z1726, Sp_111280_uedk, Sp_144700_mjsr, Sp_197531z10516, Sp_146080_uigj, Sp_182770_izew, Sp_209971z16717,
Sp_026340_jtfo, Sp_208451z14045, Sp_121010_ojrs, Sp_056001z2021, Sp_210271z16902, Sp_091481z3242, Sp_158281z6435, Sp_057410_twgw, Sp_029740_jnyc, Sp_094240_ohfe, Sp_088800_xohy, Sp_209621z16396, Sp_189050_fzxi, Sp_199880_nmrq, Sp_194190_hxqe, Sp_132490_uwop, Sp_077130_fzti, Sp_168190_uooh, Sp_210411z17032, Sp_097910_nesr, Sp_015671z723, Sp_127800_khnj, Sp_207821z12361, Sp_122740_kgtw, Sp_150950_wgop,
Sp_111020_feua, Sp_147330_uqun, Sp_153810_frfm, Sp_063010_gqfx, Sp_208381z13785, Sp_004090_ofgs, Sp_104901z3800, Sp_024460_gzph, Sp_085090_frof, Sp_034830_mouq, Sp_113540_japs, Sp_161900_fjhh, Sp_048880_mgwx, Sp_134260_unek, Sp_112200_ngun, Sp_164781z6996, Sp_103760_ntmw, Sp_212551z18001, Sp_169610_zwpj, Sp_177100_gthh, Sp_135080_dawa, Sp_150940_xdqe, Sp_060750_hhiy, Sp_196480_djyn, Sp_013220_ggri,
Sp_209091z15740, Sp_216890_awfo, Sp_140061z5376, Sp_209431z16242, Sp_034460_traz, Sp_122660_zjxx, Sp_043310_ishe, Sp_172911z7744, Sp_042320_ymep, Sp_044911z1687, Sp_103150_rsqr, Sp_190070_zntr, Sp_086960_eyrn, Sp_015330_cuci, Sp_208621z14632, Sp_192160_icyq, Sp_082270_jasf, Sp_092110_zeai, Sp_146620_qdgi, Sp_144120_axjq, Sp_090260_iazj, Sp_044760_qkyg, Sp_209131z15818, Sp_066960_jhpo, Sp_202921z11296,
Sp_165851z7216, Sp_001820_oqok, Sp_005710_gmkd, Sp_208951z15465, Sp_171501z7602, Sp_157650_duxm, Sp_168610_ynpz, Sp_170680_hsig, Sp_048150_hkqi, Sp_180820_qnaj, Sp_078260_mmny, Sp_048760_gwuq, Sp_208711z14777, Sp_078180_tunt, Sp_153050_wqjx, Sp_073771z2578, Sp_113650_cdgo, Sp_143810_mwki, Sp_200630_cesx, Sp_208781z15066, Sp_043190_gcix, Sp_186900_hynr, Sp_188560_fkzp, Sp_110180_ixgw, Sp_061320_nafw,
Sp_185650_igdx, Sp_216540_yerz, Sp_205730_fwzx, Sp_206090_wnwx, Sp_216250_kzfx, Sp_202590_srrs, Sp_092970_diah, Sp_094660_mdnm, Sp_007990_saij, Sp_007500_zpkm, Sp_208121z12908, Sp_132090_fjpm, Sp_188301z9258, Sp_213351z18117, Sp_136420_mdnz, Sp_131960_iyyr, Sp_122310_uzgg, Sp_019150_wdqt, Sp_210951z17320, Sp_208001z12477, Sp_152850_gaix, Sp_150330_mkak, Sp_191001z9694, Sp_127520_irjx, Sp_163730_gruo,
Sp_165690_pgjm, Sp_192840_npmu, Sp_112271z4241, Sp_047890_hkyd, Sp_116170_eaxt, Sp_196780_fijm, Sp_200020_omhe, Sp_088420_mxka, Sp_148240_fnwi, Sp_205550_yngr, Sp_004760_ufzf, Sp_047710_kjdu, Sp_147280_qgff, Sp_156460_qsmx, Sp_108111z4003, Sp_058500_wnxa, Sp_165830_niny, Sp_076560_mxct, Sp_044540_hfxq, Sp_194350_nprp, Sp_152421z6017, Sp_006040_dhkx, Sp_209121z15790, Sp_208671z14694, Sp_158120_mqna,
Sp_080390_xfjp, Sp_213360_ygek, Sp_157040_pzdo, Sp_157050_pmrz, Sp_043400_cqef, Sp_082640_zijz, Sp_212551z18002, Sp_111421z4200, Sp_165580_ugqd, Sp_027520_ndox, Sp_196140_rmpf, Sp_156650_hjyx, Sp_010360_pdiy, Sp_163350_qyiu, Sp_046360_yneu, Sp_163381z6751, Sp_200660_fcea, Sp_161910_refr, Sp_101880_neuf, Sp_036220_xhyj, Sp_209211z15894, Sp_006060_sazz, Sp_210521z17119, Sp_204871z11857, Sp_147510_ykzu,
Sp_052740_quys, Sp_037360_khsw, Sp_083461z2962, Sp_114731z4361, Sp_073270_hmaq, Sp_175600_npox, Sp_048360_duzx, Sp_092850_wjng, Sp_170090_gcqt, Sp_123360_nazs, Sp_208691z14747, Sp_108900_orix, Sp_210241z16863, Sp_159180_fpcn, Sp_041140_acxw, Sp_080560_hncm, Sp_053311z1931, Sp_030000_qwgp, Sp_138421z5286, Sp_063050_ujup, Sp_209471z16249, Sp_085010_jwpw, Sp_028590_ntku, Sp_091030_foyo, Sp_052390_ftsp,
Sp_075910_hqnf, Sp_093611z3350, Sp_195660_sqhz, Sp_036080_pzru, Sp_108850_fmsw, Sp_021430_ffoc, Sp_170650_oksw, Sp_210871z17299, Sp_028170_tjnq, Sp_118720_doqw, Sp_093641z3352, Sp_050150_ryyw, Sp_207821z12360, Sp_164420_awfn, Sp_031020_xnuy, Sp_016260_qnqh, Sp_078710_qmph, Sp_208781z14892, Sp_153470_ochx, Sp_169511z7431, Sp_086720_jmtc, Sp_072860_urpo, Sp_114821z4366, Sp_206310_pacy, Sp_192870_zryo,
Sp_189530_kzey, Sp_201200_ypku, Sp_152100_nmzo, Sp_174331z7895, Sp_078230_domy, Sp_004260_ynri, Sp_170200_ftdh, Sp_029880_dcnm, Sp_164421z6979, Sp_155090_exzk, Sp_097920_iaho, Sp_189610_frxk, Sp_094331z3376, Sp_127280_zign, Sp_101160_mant, Sp_208571z14369, Sp_164750_cxus, Sp_170250_eupw, Sp_124070_pfow, Sp_202390_cfjq, Sp_205780_zgdt, Sp_209331z16149, Sp_017200_ypep, Sp_114580_drwu, Sp_189670_pjdr,
Sp_049600_xona, Sp_209131z15819, Sp_094590_hkdo, Sp_049091z1795, Sp_180970_yprn, Sp_083890_ccxs, Sp_055261z2003, Sp_186180_jopy, Sp_155490_mgys, Sp_209131z15822, Sp_045560_euqa, Sp_197730_stdt, Sp_107171z3889, Sp_211430_gehc, Sp_135230_gxnh, Sp_197090_etua, Sp_208780_dzwp, Sp_123690_husz, Sp_096350_ryko, Sp_178760_dawn, Sp_012300_itsq, Sp_021640_qzxi, Sp_212751z18045, Sp_085591z3029, Sp_138540_fcyy,
Sp_208181z13027, Sp_044110_ehgw, Sp_201690_eyer, Sp_063360_kzxf
